Organism: Oryza alta
Source: MapMan bin assignment (PLAZA 5.0)

Glycolysis (67):
GWHGAZTO098698, GWHGAZTO001684, GWHGAZTO040828, GWHGAZTO095299, GWHGAZTO040025, GWHGAZTO097149, GWHGAZTO082465, GWHGAZTO050665, GWHGAZTO046037, GWHGAZTO048111, GWHGAZTO082828, GWHGAZTO058214, GWHGAZTO057279, GWHGAZTO047041, GWHGAZTO081727, GWHGAZTO020417, GWHGAZTO007615, GWHGAZTO088325, GWHGAZTO046495, GWHGAZTO059996, GWHGAZTO016729, GWHGAZTO042156, GWHGAZTO038342, GWHGAZTO032051, GWHGAZTO032683,
GWHGAZTO046094, GWHGAZTO079859, GWHGAZTO032123, GWHGAZTO085842, GWHGAZTO084737, GWHGAZTO069369, GWHGAZTO052289, GWHGAZTO083642, GWHGAZTO046542, GWHGAZTO023908, GWHGAZTO094683, GWHGAZTO086636, GWHGAZTO005902, GWHGAZTO037807, GWHGAZTO058834, GWHGAZTO061909, GWHGAZTO033407, GWHGAZTO082173, GWHGAZTO054452, GWHGAZTO041236, GWHGAZTO034743, GWHGAZTO030176, GWHGAZTO017713, GWHGAZTO033145, GWHGAZTO053273,
GWHGAZTO088798, GWHGAZTO087100, GWHGAZTO023798, GWHGAZTO035800, GWHGAZTO004948, GWHGAZTO040116, GWHGAZTO097148, GWHGAZTO048705, GWHGAZTO023257, GWHGAZTO036957, GWHGAZTO019376, GWHGAZTO093825, GWHGAZTO074046, GWHGAZTO072053, GWHGAZTO068473, GWHGAZTO085502, GWHGAZTO036604

Pyruvate oxidation (24):
GWHGAZTO002407, GWHGAZTO016166, GWHGAZTO020692, GWHGAZTO024238, GWHGAZTO032862, GWHGAZTO036571, GWHGAZTO037803, GWHGAZTO043165, GWHGAZTO045226, GWHGAZTO045245, GWHGAZTO047172, GWHGAZTO049514, GWHGAZTO052224, GWHGAZTO054813, GWHGAZTO067947, GWHGAZTO069742, GWHGAZTO072322, GWHGAZTO081895, GWHGAZTO085477, GWHGAZTO086633, GWHGAZTO090877, GWHGAZTO092741, GWHGAZTO096110, GWHGAZTO098636

Tricarboxylic acid cycle (68):
GWHGAZTO000385, GWHGAZTO002407, GWHGAZTO004116, GWHGAZTO006828, GWHGAZTO009276, GWHGAZTO011362, GWHGAZTO012237, GWHGAZTO016333, GWHGAZTO016964, GWHGAZTO018661, GWHGAZTO019333, GWHGAZTO019557, GWHGAZTO022017, GWHGAZTO023950, GWHGAZTO025177, GWHGAZTO025178, GWHGAZTO025619, GWHGAZTO029247, GWHGAZTO029281, GWHGAZTO029507, GWHGAZTO030111, GWHGAZTO031497, GWHGAZTO032862, GWHGAZTO034482, GWHGAZTO036319,
GWHGAZTO036694, GWHGAZTO037021, GWHGAZTO040126, GWHGAZTO041943, GWHGAZTO043949, GWHGAZTO044718, GWHGAZTO045538, GWHGAZTO046417, GWHGAZTO046491, GWHGAZTO047035, GWHGAZTO051066, GWHGAZTO051145, GWHGAZTO054443, GWHGAZTO054813, GWHGAZTO061597, GWHGAZTO064270, GWHGAZTO064337, GWHGAZTO068064, GWHGAZTO068707, GWHGAZTO070276, GWHGAZTO070959, GWHGAZTO071232, GWHGAZTO074118, GWHGAZTO075204, GWHGAZTO078932,
GWHGAZTO078961, GWHGAZTO079205, GWHGAZTO079798, GWHGAZTO081372, GWHGAZTO081895, GWHGAZTO083393, GWHGAZTO085208, GWHGAZTO085601, GWHGAZTO085889, GWHGAZTO089650, GWHGAZTO091491, GWHGAZTO092233, GWHGAZTO093210, GWHGAZTO093338, GWHGAZTO093390, GWHGAZTO093818, GWHGAZTO097506, GWHGAZTO097609

Oxidative phosphorylation (207):
GWHGAZTO000130, GWHGAZTO000382, GWHGAZTO000908, GWHGAZTO001017, GWHGAZTO001144, GWHGAZTO001901, GWHGAZTO001964, GWHGAZTO003673, GWHGAZTO003810, GWHGAZTO004435, GWHGAZTO004627, GWHGAZTO004668, GWHGAZTO004769, GWHGAZTO004770, GWHGAZTO004888, GWHGAZTO004949, GWHGAZTO005780, GWHGAZTO006316, GWHGAZTO006826, GWHGAZTO007107, GWHGAZTO007221, GWHGAZTO008188, GWHGAZTO009422, GWHGAZTO009423, GWHGAZTO009424,
GWHGAZTO009640, GWHGAZTO009701, GWHGAZTO009969, GWHGAZTO010003, GWHGAZTO010600, GWHGAZTO013239, GWHGAZTO013872, GWHGAZTO015450, GWHGAZTO016648, GWHGAZTO017566, GWHGAZTO017673, GWHGAZTO017947, GWHGAZTO018025, GWHGAZTO018616, GWHGAZTO018724, GWHGAZTO018917, GWHGAZTO019086, GWHGAZTO020280, GWHGAZTO021202, GWHGAZTO021231, GWHGAZTO021431, GWHGAZTO021788, GWHGAZTO021946, GWHGAZTO022014, GWHGAZTO022551,
GWHGAZTO022635, GWHGAZTO022763, GWHGAZTO023478, GWHGAZTO023540, GWHGAZTO023701, GWHGAZTO024393, GWHGAZTO026037, GWHGAZTO026340, GWHGAZTO026385, GWHGAZTO026897, GWHGAZTO026911, GWHGAZTO027236, GWHGAZTO027398, GWHGAZTO028581, GWHGAZTO029317, GWHGAZTO030287, GWHGAZTO031254, GWHGAZTO031255, GWHGAZTO031580, GWHGAZTO032300, GWHGAZTO032994, GWHGAZTO033879, GWHGAZTO034132, GWHGAZTO034900, GWHGAZTO035422,
GWHGAZTO035643, GWHGAZTO035798, GWHGAZTO035887, GWHGAZTO035972, GWHGAZTO036067, GWHGAZTO036879, GWHGAZTO037509, GWHGAZTO039826, GWHGAZTO040059, GWHGAZTO040832, GWHGAZTO042493, GWHGAZTO043615, GWHGAZTO043938, GWHGAZTO043969, GWHGAZTO044593, GWHGAZTO044783, GWHGAZTO045277, GWHGAZTO045302, GWHGAZTO045319, GWHGAZTO045338, GWHGAZTO045595, GWHGAZTO046274, GWHGAZTO046667, GWHGAZTO046814, GWHGAZTO047398,
GWHGAZTO048604, GWHGAZTO048996, GWHGAZTO049138, GWHGAZTO049232, GWHGAZTO049738, GWHGAZTO049766, GWHGAZTO051065, GWHGAZTO052734, GWHGAZTO052815, GWHGAZTO054514, GWHGAZTO056050, GWHGAZTO056161, GWHGAZTO057044, GWHGAZTO057125, GWHGAZTO057223, GWHGAZTO057280, GWHGAZTO057401, GWHGAZTO057548, GWHGAZTO058114, GWHGAZTO058649, GWHGAZTO059148, GWHGAZTO059421, GWHGAZTO059529, GWHGAZTO059637, GWHGAZTO060267,
GWHGAZTO061743, GWHGAZTO061744, GWHGAZTO061988, GWHGAZTO061989, GWHGAZTO062208, GWHGAZTO062765, GWHGAZTO065234, GWHGAZTO065781, GWHGAZTO068175, GWHGAZTO068385, GWHGAZTO069334, GWHGAZTO069563, GWHGAZTO069568, GWHGAZTO070203, GWHGAZTO070219, GWHGAZTO070225, GWHGAZTO070333, GWHGAZTO070457, GWHGAZTO070527, GWHGAZTO071919, GWHGAZTO072810, GWHGAZTO072840, GWHGAZTO073046, GWHGAZTO073311, GWHGAZTO073373,
GWHGAZTO073675, GWHGAZTO073892, GWHGAZTO074503, GWHGAZTO075294, GWHGAZTO076012, GWHGAZTO076257, GWHGAZTO076290, GWHGAZTO076298, GWHGAZTO076797, GWHGAZTO076806, GWHGAZTO077098, GWHGAZTO077280, GWHGAZTO078538, GWHGAZTO078999, GWHGAZTO079977, GWHGAZTO080952, GWHGAZTO080953, GWHGAZTO082035, GWHGAZTO082870, GWHGAZTO083077, GWHGAZTO083627, GWHGAZTO083806, GWHGAZTO084338, GWHGAZTO084577, GWHGAZTO084736,
GWHGAZTO084819, GWHGAZTO084820, GWHGAZTO085012, GWHGAZTO085765, GWHGAZTO086026, GWHGAZTO086357, GWHGAZTO088586, GWHGAZTO088931, GWHGAZTO089243, GWHGAZTO090193, GWHGAZTO091476, GWHGAZTO091513, GWHGAZTO092094, GWHGAZTO092301, GWHGAZTO092780, GWHGAZTO092807, GWHGAZTO092817, GWHGAZTO092830, GWHGAZTO093515, GWHGAZTO093652, GWHGAZTO094068, GWHGAZTO094670, GWHGAZTO094676, GWHGAZTO095200, GWHGAZTO095631,
GWHGAZTO095769, GWHGAZTO095863, GWHGAZTO096314, GWHGAZTO096338, GWHGAZTO097506, GWHGAZTO098462, GWHGAZTO099128

MapMan bin: Cellular respiration
Identifier: 2
Child terms with annotated genes: Cellular respiration > glycolysis (67); Cellular respiration > pyruvate oxidation (24); Cellular respiration > tricarboxylic acid cycle (68); Cellular respiration > oxidative phosphorylation (207)
